A KEGG organism pathway
Organism: Legionella geestiana (Prokaryotes > Bacteria > other Gammaproteobacteria > Legionella)
The steps and any description are KEGG's general ones. This genome's genes are matched to them by orthology.

## Reaction sequence 1
1. D-Fructose 6-phosphate => D-Glucosamine 6-phosphate. L-Glutamine + D-Fructose 6-phosphate <=> L-Glutamate + D-Glucosamine 6-phosphate (R00768, EC 2.6.1.16). Catalysed by glutamine---fructose-6-phosphate transaminase (isomerizing): glmS (E4T54_05395).
2. D-Glucosamine 6-phosphate <=> alpha-D-Glucosamine 1-phosphate. alpha-D-Glucosamine 1-phosphate <=> D-Glucosamine 6-phosphate (R02060, EC 5.4.2.10). Catalysed by phosphoglucosamine mutase: glmM (E4T54_04780).
3. alpha-D-Glucosamine 1-phosphate => N-Acetyl-alpha-D-glucosamine 1-phosphate. Acetyl-CoA + alpha-D-Glucosamine 1-phosphate <=> CoA + N-Acetyl-alpha-D-glucosamine 1-phosphate (R05332, EC 2.3.1.157). Catalysed by bifunctional UDP-N-acetylglucosamine pyrophosphorylase / glucosamine-1-phosphate N-acetyltransferase: glmU (E4T54_06335).
4. N-Acetyl-alpha-D-glucosamine 1-phosphate => UDP-N-acetyl-alpha-D-glucosamine. UTP + N-Acetyl-alpha-D-glucosamine 1-phosphate <=> Diphosphate + UDP-N-acetyl-alpha-D-glucosamine (R00416, EC 2.7.7.23). Catalysed by bifunctional UDP-N-acetylglucosamine pyrophosphorylase / glucosamine-1-phosphate N-acetyltransferase: glmU; UDP-N-acetylglucosamine pyrophosphorylase: E4T54_08400.
5. UDP-N-acetyl-alpha-D-glucosamine => UDP-N-acetyl-3-(1-carboxyvinyl)-D-glucosamine. Phosphoenolpyruvate + UDP-N-acetyl-alpha-D-glucosamine <=> UDP-N-acetyl-3-(1-carboxyvinyl)-D-glucosamine + Orthophosphate (R00660, EC 2.5.1.7). Catalysed by UDP-N-acetylglucosamine 1-carboxyvinyltransferase: murA (E4T54_00725).
6. UDP-N-acetyl-3-(1-carboxyvinyl)-D-glucosamine => UDP-N-acetylmuramate. UDP-N-acetylmuramate + NAD+ <=> UDP-N-acetyl-3-(1-carboxyvinyl)-D-glucosamine + NADH + H+ (R03191, EC 1.3.1.98). Catalysed by UDP-N-acetylmuramate dehydrogenase: murB (E4T54_04105). Alternatively: UDP-N-acetylmuramate + NADP+ <=> UDP-N-acetyl-3-(1-carboxyvinyl)-D-glucosamine + NADPH + H+ (R03192, EC 1.3.1.98). Catalysed by UDP-N-acetylmuramate dehydrogenase: murB.

## Reaction sequence 2
1. D-Fructose 6-phosphate <=> D-Mannose 6-phosphate. D-Mannose 6-phosphate <=> D-Fructose 6-phosphate (R00772, EC 5.3.1.8). Catalysed by mannose-1-phosphate guanylyltransferase / mannose-6-phosphate isomerase: E4T54_06460.
2. D-Mannose 6-phosphate <=> D-Mannose 1-phosphate (R01818, EC 5.4.2.8). Catalysed by phosphomannomutase / phosphoglucomutase: E4T54_09645.
3. D-Mannose 1-phosphate <=> GDP-mannose. GTP + D-Mannose 1-phosphate <=> Diphosphate + GDP-mannose (R00885, EC 2.7.7.13). Catalysed by mannose-1-phosphate guanylyltransferase / mannose-6-phosphate isomerase: E4T54_06460.

## Reaction sequence 3
1. UDP-glucose => UDP-glucuronate. UDP-glucose + H2O + 2 NAD+ <=> UDP-glucuronate + 2 NADH + 2 H+ (R00286, EC 1.1.1.22). Catalysed by UDPglucose 6-dehydrogenase: E4T54_02565.
2. UDP-glucuronate <=> UDP-D-galacturonate (R01385, EC 5.1.3.6). Catalysed by UDP-glucuronate 4-epimerase: E4T54_11320.

## Reaction sequence 4 (genes listed for only part of it)
1. 1,6-Anhydro-N-acetyl-beta-muramate => N-Acetylmuramic acid 6-phosphate. ATP + 1,6-Anhydro-N-acetyl-beta-muramate + H2O <=> ADP + N-Acetylmuramic acid 6-phosphate (R12755, EC 2.7.1.170). Catalysed by anhydro-N-acetylmuramic acid kinase: E4T54_11535.
2. N-Acetylmuramic acid 6-phosphate => N-Acetylmuramate. Reaction R11785. No gene is listed for this step.
3. N-Acetylmuramate => N-Acetylmuramic acid alpha-1-phosphate. N-Acetylmuramate + ATP <=> N-Acetylmuramic acid alpha-1-phosphate + ADP (R11024, EC 2.7.1.221). Catalysed by N-acetylmuramate 1-kinase: E4T54_07370.
4. N-Acetylmuramic acid alpha-1-phosphate => UDP-N-acetylmuramate. N-Acetylmuramic acid alpha-1-phosphate + UTP <=> UDP-N-acetylmuramate + Diphosphate (R11025, EC 2.7.7.99). Catalysed by N-acetyl-alpha-D-muramate 1-phosphate uridylyltransferase: E4T54_07365.

## Reaction sequence 5 (genes listed for only part of it)
1. alpha-D-Glucose => alpha-D-Glucose 6-phosphate. Reaction R01786 or R02189. No gene is listed for this step.
2. alpha-D-Glucose 6-phosphate <=> D-Glucose 1-phosphate. D-Glucose 1-phosphate <=> alpha-D-Glucose 6-phosphate (R00959, EC 5.4.2.2). Catalysed by phosphomannomutase / phosphoglucomutase: E4T54_09645.
3. D-Glucose 1-phosphate <=> UDP-glucose. UTP + D-Glucose 1-phosphate <=> Diphosphate + UDP-glucose (R00289, EC 2.7.7.9). Catalysed by UTP--glucose-1-phosphate uridylyltransferase: galU (E4T54_02560).

## Further reactions
- UDP-glucose <=> UDP-alpha-D-galactose (R00291, EC 5.1.3.2). Catalysed by UDP-glucose 4-epimerase: E4T54_06455.
- UDP-N-acetyl-alpha-D-glucosamine <=> UDP-N-acetyl-D-mannosamine (R00420, EC 5.1.3.14). Catalysed by UDP-N-acetylglucosamine 2-epimerase (non-hydrolysing): E4T54_02665.
- N-Acetyl-D-glucosamine => N-Acetyl-alpha-D-glucosamine 1-phosphate. N-Acetyl-D-glucosamine + ATP <=> N-Acetyl-alpha-D-glucosamine 1-phosphate + ADP (R08968, EC 2.7.1.162, 2.7.1.-). Catalysed by N-acetylmuramate 1-kinase: E4T54_07370.
- Chitobiose => N-Acetyl-D-glucosamine. Chitobiose + H2O <=> 2 N-Acetyl-D-glucosamine (R00022, EC 3.2.1.52). Catalysed by beta-N-acetylhexosaminidase: E4T54_00510, E4T54_11295.
- alpha-D-Glucose 6-phosphate <=> beta-D-Fructose 6-phosphate (R02740, EC 5.3.1.9). Catalysed by glucose-6-phosphate isomerase: E4T54_02660.
- alpha-D-Glucose 6-phosphate <=> D-Fructose 6-phosphate (R13199, EC 5.3.1.9). Catalysed by glucose-6-phosphate isomerase: E4T54_02660.

This pathway is Amino sugar and nucleotide sugar metabolism - Legionella geestiana.
KEGG pathway lgt00520
Class: Metabolism > Glycan biosynthesis and metabolism

## Modules complete in this genome
- UDP-GlcNAc biosynthesis, prokaryotes, Fru-6P => UDP-GlcNAc (M00909)
- UDP-MurNAc biosynthesis, Fru-6P => UDP-MurNAc (M00995)
- UDP-GlcA/GalA biosynthesis, UDP-Glc => UDP-GlcA => UDP-GalA (M00999)
- GDP-Man biosynthesis, Fru-6P => GDP-Man (M01000)
